Tetrahydrofolate biosynthesis in Saccharobesus litoralis

Class: Cofactor biosynthesis. Proteins placed by automatic annotation (unreviewed entries).

Sub-pathway: 2-amino-4-hydroxy-6-hydroxymethyl-7,8-dihydropteridine diphosphate from 7,8-dihydroneopterin triphosphate
Step 3 of 4: dihydroneopterin aldolase (EC 4.1.2.25); 7,8-dihydroneopterin epimerase (EC 5.1.99.8). Genes: folB (C2869_10735, A0A2S0VS00)
  7,8-dihydroneopterin = 6-hydroxymethyl-7,8-dihydropterin + glycolaldehyde [RHEA:10540]
  7,8-dihydroneopterin = 7,8-dihydromonapterin [RHEA:45328]

Sub-pathway: 7,8-dihydrofolate from 2-amino-4-hydroxy-6-hydroxymethyl-7,8-dihydropteridine diphosphate and 4-aminobenzoate
Step 1 of 2: dihydropteroate synthase (EC 2.5.1.15). Genes: folP (C2869_11820, A0A2S0VS84)
  (7,8-dihydropterin-6-yl)methyl diphosphate + 4-aminobenzoate = 7,8-dihydropteroate + diphosphate [RHEA:19949]
Step 2 of 2: tetrahydrofolate synthase (EC 6.3.2.17); dihydrofolate synthase (EC 6.3.2.12). Genes: C2869_13855 (A0A2S0VTB3)
  (6S)-5,6,7,8-tetrahydrofolyl-(gamma-L-Glu)(n) + L-glutamate + ATP = (6S)-5,6,7,8-tetrahydrofolyl-(gamma-L-Glu)(n+1) + ADP + phosphate + H(+) [RHEA:10580]
  7,8-dihydropteroate + L-glutamate + ATP = 7,8-dihydrofolate + ADP + phosphate + H(+) [RHEA:23584]
  (6R)-5,10-methylenetetrahydrofolyl-(gamma-L-Glu)(n) + L-glutamate + ATP = (6R)-5,10-methylenetetrahydrofolyl-(gamma-L-Glu)(n+1) + ADP + phosphate + H(+) [RHEA:51912]
  10-formyltetrahydrofolyl-(gamma-L-Glu)(n) + L-glutamate + ATP = 10-formyltetrahydrofolyl-(gamma-L-Glu)(n+1) + ADP + phosphate + H(+) [RHEA:51904]

Sub-pathway: 5,6,7,8-tetrahydrofolate from 7,8-dihydrofolate
Step 1 of 1: dihydrofolate reductase (EC 1.5.1.3). Genes: C2869_20885 (A0A2S0VX57)
  (6S)-5,6,7,8-tetrahydrofolate + NADP(+) = 7,8-dihydrofolate + NADPH + H(+) [RHEA:15009]

Not placed at a step:
Other members. Genes: folK (C2869_10740, A0A2S0VRM9), folK (C2869_11615, A0A2S0VS49)
